# Biotin metabolism - Aurantiacibacter gangjinensis
KEGG pathway egn00780
Organism: Aurantiacibacter gangjinensis (Prokaryotes > Bacteria > Alphaproteobacteria > Aurantiacibacter)
Genes are placed on KEGG's reference pathway by orthology. The organism may not use every step.
Class: Metabolism > Metabolism of cofactors and vitamins

Biotin biosynthesis, pimeloyl-ACP/CoA => biotin (module M00123, complete in this genome):
1. Pimeloyl-[acyl-carrier protein] => 8-Amino-7-oxononanoate. Pimeloyl-[acyl-carrier protein] + L-Alanine <=> 8-Amino-7-oxononanoate + Acyl-carrier protein + CO2 (R10124, EC 2.3.1.47). Catalysed by 8-amino-7-oxononanoate synthase: BMF35_b0077.
2. New starting compound: Pimeloyl-CoA => 8-Amino-7-oxononanoate. Pimeloyl-CoA + L-Alanine <=> 8-Amino-7-oxononanoate + CoA + CO2 (R03210, EC 2.3.1.47). Catalysed by 8-amino-7-oxononanoate synthase: BMF35_b0077.
3. 8-Amino-7-oxononanoate => 7,8-Diaminononanoate. S-Adenosyl-L-methionine + 8-Amino-7-oxononanoate <=> S-Adenosyl-4-methylthio-2-oxobutanoate + 7,8-Diaminononanoate (R03231, EC 2.6.1.62). Catalysed by adenosylmethionine---8-amino-7-oxononanoate aminotransferase: BMF35_b0075.
4. 7,8-Diaminononanoate => Dethiobiotin. ATP + 7,8-Diaminononanoate + CO2 <=> ADP + Orthophosphate + Dethiobiotin (R03182, EC 6.3.3.3). Catalysed by dethiobiotin synthetase: BMF35_b0076.
5. Dethiobiotin => Biotin. Dethiobiotin + Sulfur donor + 2 S-Adenosyl-L-methionine + 2 e- + 2 H+ <=> Biotin + 2 L-Methionine + 2 5'-Deoxyadenosine (R01078, EC 2.8.1.6). Catalysed by biotin synthase: BMF35_b0078.

Pimeloyl-ACP biosynthesis, BioC-BioH pathway, malonyl-ACP => pimeloyl-ACP (module M00572, partly present):
1. Malonyl-[acyl-carrier protein] => Malonyl-[acp] methyl ester. Reaction R09543. No gene is listed for this step.
2. Malonyl-[acp] methyl ester => 3-Ketoglutaryl-[acp] methyl ester. Malonyl-[acp] methyl ester + Malonyl-[acyl-carrier protein] <=> 3-Ketoglutaryl-[acp] methyl ester + CO2 + Acyl-carrier protein (R10115, EC 2.3.1.179). Catalysed by 3-oxoacyl-[acyl-carrier-protein] synthase II: BMF35_a2146.
3. 3-Ketoglutaryl-[acp] methyl ester => 3-Hydroxyglutaryl-[acp] methyl ester. 3-Ketoglutaryl-[acp] methyl ester + NADPH + H+ <=> 3-Hydroxyglutaryl-[acp] methyl ester + NADP+ (R10116, EC 1.1.1.100). Catalysed by 3-oxoacyl-[acyl-carrier protein] reductase: BMF35_a1672, BMF35_a1700.
4. 3-Hydroxyglutaryl-[acp] methyl ester => Enoylglutaryl-[acp] methyl ester. 3-Hydroxyglutaryl-[acp] methyl ester <=> Enoylglutaryl-[acp] methyl ester + H2O (R10117, EC 4.2.1.59). Catalysed by 3-hydroxyacyl-[acyl-carrier-protein] dehydratase: BMF35_a2180.
5. Enoylglutaryl-[acp] methyl ester => Glutaryl-[acp] methyl ester. Enoylglutaryl-[acp] methyl ester + NADPH + H+ <=> Glutaryl-[acp] methyl ester + NADP+ (R10118, EC 1.3.1.10). Catalysed by enoyl-[acyl-carrier protein] reductase I: BMF35_a0733.
6. Glutaryl-[acp] methyl ester => 3-Ketopimeloyl-[acp] methyl ester. Glutaryl-[acp] methyl ester + Malonyl-[acyl-carrier protein] <=> 3-Ketopimeloyl-[acp] methyl ester + CO2 + Acyl-carrier protein (R10119, EC 2.3.1.179). Catalysed by 3-oxoacyl-[acyl-carrier-protein] synthase II: BMF35_a2146.
7. 3-Ketopimeloyl-[acp] methyl ester => 3-Hydroxypimeloyl-[acp] methyl ester. 3-Ketopimeloyl-[acp] methyl ester + NADPH + H+ <=> 3-Hydroxypimeloyl-[acp] methyl ester + NADP+ (R10120, EC 1.1.1.100). Catalysed by 3-oxoacyl-[acyl-carrier protein] reductase: BMF35_a1672, BMF35_a1700.
8. 3-Hydroxypimeloyl-[acp] methyl ester => Enoylpimeloyl-[acp] methyl ester. 3-Hydroxypimeloyl-[acp] methyl ester <=> Enoylpimeloyl-[acp] methyl ester + H2O (R10121, EC 4.2.1.59). Catalysed by 3-hydroxyacyl-[acyl-carrier-protein] dehydratase: BMF35_a2180.
9. Enoylpimeloyl-[acp] methyl ester => Pimeloyl-[acyl-carrier protein] methyl ester. Enoylpimeloyl-[acp] methyl ester + NADPH + H+ <=> Pimeloyl-[acyl-carrier protein] methyl ester + NADP+ (R10122, EC 1.3.1.10). Catalysed by enoyl-[acyl-carrier protein] reductase I: BMF35_a0733.
10. Pimeloyl-[acyl-carrier protein] methyl ester => Pimeloyl-[acyl-carrier protein]. Reaction R09725. No gene is listed for this step.

Further reactions:
* 8-Amino-7-(carboxyamino)nonanoate => Dethiobiotin. 8-Amino-7-(carboxyamino)nonanoate + ATP <=> Dethiobiotin + ADP + Orthophosphate (R12934, EC 6.3.3.3). Catalysed by dethiobiotin synthetase: BMF35_b0076.
* Biotin => Biotinyl-5'-AMP. ATP + Biotin <=> Diphosphate + Biotinyl-5'-AMP (R01074, EC 6.3.4.15). Catalysed by BirA family transcriptional regulator, biotin operon repressor / biotin---[acetyl-CoA-carboxylase] ligase: BMF35_a1994.
* Biotinyl-5'-AMP => Holo-[carboxylase]. Biotinyl-5'-AMP + Apo-[carboxylase] <=> AMP + Holo-[carboxylase] (R05145, EC 6.3.4.15). Catalysed by BirA family transcriptional regulator, biotin operon repressor / biotin---[acetyl-CoA-carboxylase] ligase: BMF35_a1994.

Other genes on the map:
* BMF35_a0843: 8-amino-7-oxononanoate synthase [K00654; EC 2.3.1.50]

Modules complete in this genome:
* Biotin biosynthesis, pimeloyl-ACP/CoA => biotin (M00123)
